Tetrahydrofolate interconversion in Sphingomonas dokdonensis

Class: One-carbon metabolism. Proteins placed by automatic annotation (unreviewed entries).

Member: glycine hydroxymethyltransferase (EC 2.1.2.1); D-alanine 2-hydroxymethyltransferase (EC 2.1.2.7). Genes: glyA1 (SPDO_18970, A0A245ZKF3)
  (6R)-5,10-methylene-5,6,7,8-tetrahydrofolate + glycine + H2O = (6S)-5,6,7,8-tetrahydrofolate + L-serine [RHEA:15481]
  (6R)-5,10-methylene-5,6,7,8-tetrahydrofolate + D-alanine + H2O = 2-methylserine + (6S)-5,6,7,8-tetrahydrofolate [RHEA:10064]
Member: methylenetetrahydrofolate reductase (NADH) (EC 1.5.1.54); methylenetetrahydrofolate reductase [NAD(P)H] (EC 1.5.1.20). Genes: metF (SPDO_11550, A0A245ZN26)
  (6S)-5-methyl-5,6,7,8-tetrahydrofolate + NAD(+) = (6R)-5,10-methylene-5,6,7,8-tetrahydrofolate + NADH + H(+) [RHEA:19821]
Member: methylenetetrahydrofolate dehydrogenase (NADP(+)) (EC 1.5.1.5); methenyltetrahydrofolate cyclohydrolase (EC 3.5.4.9). Genes: folD (SPDO_26990, A0A245ZGK2)
  (6R)-5,10-methylene-5,6,7,8-tetrahydrofolate + NADP(+) = (6R)-5,10-methenyltetrahydrofolate + NADPH [RHEA:22812]
  (6R)-5,10-methenyltetrahydrofolate + H2O = (6R)-10-formyltetrahydrofolate + H(+) [RHEA:23700]
